Nicotinate and nicotinamide metabolism - Bartonella alsatica
KEGG pathway bals00760
Organism: Bartonella alsatica (Prokaryotes > Bacteria > Alphaproteobacteria > Bartonella)
Projected from a reference pathway through KEGG orthologs, so not all of it need apply to this organism.
Class: Metabolism > Metabolism of cofactors and vitamins

Reactions
  Nicotinate D-ribonucleotide <=> Deamino-NAD+. ATP + Nicotinate D-ribonucleotide <=> Diphosphate + Deamino-NAD+ (R03005, EC 2.7.7.18). Catalysed by nicotinate-nucleotide adenylyltransferase: HWV54_04675.
  Deamino-NAD+ => NAD+. ATP + Deamino-NAD+ + Ammonia <=> AMP + Diphosphate + NAD+ (R00189, EC 6.3.1.5). Catalysed by NAD+ synthase: HWV54_00265.
  Nicotinate D-ribonucleotide <=> Nicotinate. Nicotinate D-ribonucleotide + Diphosphate + ADP + Orthophosphate <=> Nicotinate + 5-Phospho-alpha-D-ribose 1-diphosphate + ATP + H2O + H+ (R01724, EC 6.3.4.21). Catalysed by nicotinate phosphoribosyltransferase: pncB (HWV54_04370).
  Nicotinamide => Nicotinate. Nicotinamide + H2O <=> Nicotinate + Ammonia (R01268, EC 3.5.1.19). Catalysed by nicotinamidase/pyrazinamidase: pncA (HWV54_01495).
  Nicotinamide D-ribonucleotide <=> NAD+. ATP + Nicotinamide D-ribonucleotide <=> Diphosphate + NAD+ (R00137, EC 2.7.7.18). Catalysed by nicotinate-nucleotide adenylyltransferase: HWV54_04675.
  NAD+ => NADP+. ATP + NAD+ <=> ADP + NADP+ (R00104, EC 2.7.1.23). Catalysed by NAD+ kinase: HWV54_00280.
  Nicotinamide D-ribonucleotide => Nicotinate D-ribonucleotide. Nicotinamide D-ribonucleotide + H2O <=> Nicotinate D-ribonucleotide + Ammonia (R02322, EC 3.5.1.42). Catalysed by nicotinamide-nucleotide amidase: HWV54_06345.
